Pentose phosphate pathway in Tropicibacter litoreus R37 CECT 7639
Subsystem of EMBL GEMs Tropicibacter litoreus R37 CECT 7639, a genome-scale metabolic model of Tropicibacter litoreus R37 CECT 7639. It holds 10 reactions and 12 genes.
The model file names no subsystems; reactions are grouped by the subsystem or pathway that their identifiers have in BiGG, VMH, KEGG or MetaCyc, so a group may be only a fragment of its pathway.

reaction | equation | compartment | EC | gene rule | PMID
Sedoheptulose 1,7-bisphosphate D-glyceraldehyde-3-phosphate-lyase | Sedoheptulose 1,7-bisphosphate <-> Dihydroxyacetone phosphate + D-Erythrose 4-phosphate | cytosol | 4.1.2.13 | WP_085795531.1 | -
Transaldolase | Glyceraldehyde 3-phosphate + Sedoheptulose 7-phosphate <-> D-Erythrose 4-phosphate + D-Fructose 6-phosphate | cytosol | 2.2.1.2 | WP_085796517.1 | -
Transketolase | D-Erythrose 4-phosphate + D-Xylulose 5-phosphate <-> D-Fructose 6-phosphate + Glyceraldehyde 3-phosphate | cytosol | 2.2.1.1 | WP_085795503.1 or (WP_085796830.1 and WP_085796831.1) | -
Transketolase | Alpha-D-Ribose 5-phosphate + D-Xylulose 5-phosphate <-> Glyceraldehyde 3-phosphate + Sedoheptulose 7-phosphate | cytosol | 2.2.1.1 | WP_085795503.1 or (WP_085796830.1 and WP_085796831.1) | -
Beta-D-Glucose-6-phosphate NADP+ 1-oxoreductase | Nicotinamide adenine dinucleotide phosphate + Beta D glucose 6 phosphate -> 6-phospho-D-glucono-1,5-lactone + H+ + Nicotinamide adenine dinucleotide phosphate - reduced | cytosol | 1.1.1.49 | WP_085795477.1 or WP_085796597.1 | -
Glucose 6-phosphate dehydrogenase | D-Glucose 6-phosphate + Nicotinamide adenine dinucleotide phosphate <-> 6-phospho-D-glucono-1,5-lactone + H+ + Nicotinamide adenine dinucleotide phosphate - reduced | cytosol | 1.1.1.49 | WP_085795477.1 or WP_085796597.1 | -
6-phosphogluconolactonase | 6-phospho-D-glucono-1,5-lactone + H2O -> 6-Phospho-D-gluconate + H+ | cytosol | 3.1.1.31 | WP_085795478.1 | -
Phosphogluconate dehydrogenase | 6-Phospho-D-gluconate + Nicotinamide adenine dinucleotide phosphate -> CO2 + Nicotinamide adenine dinucleotide phosphate - reduced + D-Ribulose 5-phosphate | cytosol | 1.1.1.44 | WP_085794817.1 | -
Ribulose 5-phosphate 3-epimerase | D-Ribulose 5-phosphate <-> D-Xylulose 5-phosphate | cytosol | 5.1.3.1 | WP_085794410.1 | -
Ribose-5-phosphate isomerase | Alpha-D-Ribose 5-phosphate <-> D-Ribulose 5-phosphate | cytosol | 5.3.1.6 | WP_085794056.1 or WP_085796795.1 | -